Organism: Glycine max
Source: MapMan bin assignment (PLAZA 5.0)

Genes assigned to this bin (2):
- Glyma.02G181200
- LOC100779532 (DNA-directed RNA polymerase I subunit 1)

MapMan bin: RNA biosynthesis > DNA-dependent RNA polymerase (Pol) complexes > Pol I catalytic components > subunit 1
Identifier: 15.1.1.1
Parent bin: RNA biosynthesis > DNA-dependent RNA polymerase (Pol) complexes > Pol I catalytic components
